DTMP biosynthesis via salvage pathway in Pseudooceanicola batsensis HTCC2597

Class: Pyrimidine metabolism. Proteins placed by automatic annotation (unreviewed entries).

Sub-pathway: dTMP from thymine
Step 1 of 2: thymidine phosphorylase (EC 2.4.2.4); pyrimidine-nucleoside phosphorylase (EC 2.4.2.2). Genes: deoA (OB2597_06340, A3TTA3)
  thymidine + phosphate = 2-deoxy-alpha-D-ribose 1-phosphate + thymine [RHEA:16037]
